A KEGG organism pathway
Organism: Phytophthora sojae (Eukaryotes > Protists > Stramenopiles > Oomycetes)
Derived from the reference map by orthology, which does not show that the pathway is active here.

## Reactions
  Succinate + Quinone => Fumarate + Hydroquinone. Quinone + Succinate <=> Hydroquinone + Fumarate (R02164, EC 1.3.5.1). Catalysed by succinate dehydrogenase (ubiquinone) flavoprotein subunit: PHYSODRAFT_248886; succinate dehydrogenase (ubiquinone) iron-sulfur subunit: PHYSODRAFT_353902; succinate dehydrogenase (ubiquinone) membrane anchor subunit: PHYSODRAFT_285034.
  Ubiquinone + NADH + H+ => Ubiquinol + NAD+. Ubiquinone + NADH + H+ + 4 H+ <=> Ubiquinol + NAD+ + 4 H+ (R11945, EC 7.1.1.2). Catalysed by NADH-ubiquinone oxidoreductase chain 1: nad1 (PhsooMp30); NADH-ubiquinone oxidoreductase chain 2: nad2 (PhsooMp17); NADH-ubiquinone oxidoreductase chain 4: nad4 (PhsooMp20); NADH-ubiquinone oxidoreductase chain 5: nad5 (PhsooMp22); NADH dehydrogenase (ubiquinone) Fe-S protein 1: nad11 (PhsooMp31); NADH dehydrogenase (ubiquinone) Fe-S protein 2: nad7 (PhsooMp18); NADH dehydrogenase (ubiquinone) Fe-S protein 3: nad9 (PhsooMp09); NADH dehydrogenase (ubiquinone) Fe-S protein 7: PHYSODRAFT_261754, PHYSODRAFT_355280; NADH dehydrogenase (ubiquinone) Fe-S protein 8: PHYSODRAFT_561933; NADH dehydrogenase (ubiquinone) flavoprotein 1: PHYSODRAFT_350142; NADH dehydrogenase (ubiquinone) flavoprotein 2: PHYSODRAFT_566176.
  Ubiquinone + Succinate <=> Ubiquinol + Fumarate (R13223, EC 1.3.5.1). Catalysed by succinate dehydrogenase (ubiquinone) flavoprotein subunit: PHYSODRAFT_248886; succinate dehydrogenase (ubiquinone) iron-sulfur subunit: PHYSODRAFT_353902.

## Other genes on the map
  cob (PhsooMp08): ubiquinol-cytochrome c reductase cytochrome b subunit [K00412]
  PHYSODRAFT_319228: hypothetical protein [K01507; EC 3.6.1.1]
  PHYSODRAFT_350197: hypothetical protein [K01507; EC 3.6.1.1]
  PHYSODRAFT_346620: hypothetical protein [K01535; EC 7.1.2.1]
  PHYSODRAFT_472773: hypothetical protein [K01535; EC 7.1.2.1]
  PHYSODRAFT_553896: hypothetical protein [K01535; EC 7.1.2.1]
  PHYSODRAFT_553971: hypothetical protein [K01535; EC 7.1.2.1]
  PHYSODRAFT_348089: ATP synthase alpha subunit [K02111; EC 7.1.2.2, 7.2.2.1]
  atp9 (PhsooMp10): F-type H+-transporting ATPase subunit c [K02128]
  atp1 (PhsooMp21): F-type H+-transporting ATPase subunit alpha [K02132]
  PHYSODRAFT_355840: ATP synthase beta subunit [K02133; EC 7.1.2.2]
  PHYSODRAFT_284277: hypothetical protein [K02135]
  PHYSODRAFT_355001: hypothetical protein [K02138]
  PHYSODRAFT_300022: hypothetical protein [K02145; EC 7.1.2.2]
  PHYSODRAFT_311651: hypothetical protein [K02145; EC 7.1.2.2]
  PHYSODRAFT_285609: hypothetical protein [K02155]
  cox1 (PhsooMp07): cytochrome c oxidase subunit 1 [K02256; EC 7.1.1.9]
  PHYSODRAFT_540850: hypothetical protein [K02257; EC 2.5.1.141]
  PHYSODRAFT_322923: hypothetical protein [K02258]
  PHYSODRAFT_360895: hypothetical protein [K02259; EC 1.17.99.9]
  PHYSODRAFT_494417: hypothetical protein [K02259; EC 1.17.99.9]
  PHYSODRAFT_285957: hypothetical protein [K02260]
  cox2 (PhsooMp05): cytochrome c oxidase subunit 2 [K02261]
  cox3 (PhsooMp13): cytochrome c oxidase subunit 3 [K02262]
  PHYSODRAFT_316979: hypothetical protein [K03885; EC 1.6.5.9]
  PHYSODRAFT_547440: hypothetical protein [K03885; EC 1.6.5.9]
  PHYSODRAFT_284135: hypothetical protein [K03950]
  PHYSODRAFT_562177: hypothetical protein [K03965]

Name of this pathway: Oxidative phosphorylation - Phytophthora sojae
KEGG pathway psoj00190
Class: Metabolism > Energy metabolism
